Cellular respiration > oxidative phosphorylation > NADH dehydrogenase complex > non-core components > alpha subcomplex > NDUFA13 component
Ostreococcus lucimarinus, MapMan bin assignment (Mercator4 X4, Ensembl Plants 39)

Identifier: 2.4.1.4.1.7
Parent bin: Cellular respiration > oxidative phosphorylation > NADH dehydrogenase complex > non-core components > alpha subcomplex

Genes assigned to this bin (1):
- OSTLU_16353 (hypothetical protein)
